# Citrate cycle (TCA cycle) - Aeromonas salmonicida subsp. salmonicida A449
KEGG pathway asa00020
Organism: Aeromonas salmonicida subsp. salmonicida A449 (Prokaryotes > Bacteria > other Gammaproteobacteria > Aeromonas)
Projected from a reference pathway through KEGG orthologs, so not all of it need apply to this organism.
Class: Metabolism > Carbohydrate metabolism

The citrate cycle (TCA cycle, Krebs cycle) is an important aerobic pathway for the final steps of the oxidation of carbohydrates and fatty acids. The cycle starts with acetyl-CoA, the activated form of acetate, derived from glycolysis and pyruvate oxidation for carbohydrates and from beta oxidation of fatty acids. The two-carbon acetyl group in acetyl-CoA is transferred to the four-carbon compound of oxaloacetate to form the six-carbon compound of citrate. In a series of reactions two carbons in citrate are oxidized to CO2 and the reaction pathway supplies NADH for use in the oxidative phosphorylation and other metabolic processes. The pathway also supplies important precursor metabolites including 2-oxoglutarate. At the end of the cycle the remaining four-carbon part is transformed back to oxaloacetate. According to the genome sequence data, many organisms seem to lack genes for the full cycle, but contain genes for specific segments.

Citrate cycle (TCA cycle, Krebs cycle) (module M00009, complete in this genome):
Step 1: Acetyl-CoA + Oxaloacetate <=> Citrate. Citrate + CoA <=> Acetyl-CoA + H2O + Oxaloacetate (R00351, EC 2.3.3.1, 2.3.3.5). Catalysed by citrate synthase: gltA (ASA_2362); 2-methylcitrate synthase: prpC (ASA_2040).
Step 2: Citrate <=> Isocitrate. Citrate <=> cis-Aconitate + H2O (R01325, EC 4.2.1.3). Catalysed by aconitate hydratase 2 / 2-methylisocitrate dehydratase: acnB (ASA_0427). Then: Isocitrate <=> cis-Aconitate + H2O (R01900, EC 4.2.1.3). Catalysed by aconitate hydratase 2 / 2-methylisocitrate dehydratase: acnB. Alternatively: Citrate <=> Isocitrate (R01324, EC 4.2.1.3). Catalysed by aconitate hydratase 2 / 2-methylisocitrate dehydratase: acnB.
Step 3: Isocitrate => 2-Oxoglutarate. Isocitrate + NADP+ <=> Oxalosuccinate + NADPH + H+ (R01899, EC 1.1.1.42). Catalysed by isocitrate dehydrogenase: icd (ASA_2942). Then: Oxalosuccinate <=> 2-Oxoglutarate + CO2 (R00268, EC 1.1.1.42). Catalysed by isocitrate dehydrogenase: icd. Alternatively: Isocitrate + NADP+ <=> 2-Oxoglutarate + CO2 + NADPH + H+ (R00267, EC 1.1.1.42). Catalysed by isocitrate dehydrogenase: icd. Alternatively: Isocitrate + NAD+ <=> 2-Oxoglutarate + CO2 + NADH + H+ (R00709, EC 1.1.1.41). Catalysed by isocitrate dehydrogenase (NAD+): ASA_3183.
Step 4: 2-Oxoglutarate + Enzyme N6-(lipoyl)lysine => [Dihydrolipoyllysine-residue succinyltransferase] S-succinyldihydrolipoyllysine. 2-Oxoglutarate + Thiamin diphosphate <=> 3-Carboxy-1-hydroxypropyl-ThPP + CO2 (R00621, EC 1.2.4.2). Catalysed by 2-oxoglutarate dehydrogenase E1 component: sucA (ASA_2357). Then: 3-Carboxy-1-hydroxypropyl-ThPP + Enzyme N6-(lipoyl)lysine <=> [Dihydrolipoyllysine-residue succinyltransferase] S-succinyldihydrolipoyllysine + Thiamin diphosphate (R03316, EC 1.2.4.2). Catalysed by 2-oxoglutarate dehydrogenase E1 component: sucA. Alternatively: 2-Oxoglutarate + Enzyme N6-(lipoyl)lysine <=> [Dihydrolipoyllysine-residue succinyltransferase] S-succinyldihydrolipoyllysine + CO2 (R01700, EC 1.2.4.2). Catalysed by 2-oxoglutarate dehydrogenase E1 component: sucA.
Step 5: [Dihydrolipoyllysine-residue succinyltransferase] S-succinyldihydrolipoyllysine <=> Succinyl-CoA + Enzyme N6-(dihydrolipoyl)lysine. Succinyl-CoA + Enzyme N6-(dihydrolipoyl)lysine <=> CoA + [Dihydrolipoyllysine-residue succinyltransferase] S-succinyldihydrolipoyllysine (R02570, EC 2.3.1.61). Catalysed by 2-oxoglutarate dehydrogenase E2 component (dihydrolipoamide succinyltransferase): sucB (ASA_2356).
Step 6: Enzyme N6-(dihydrolipoyl)lysine <=> Enzyme N6-(lipoyl)lysine. Enzyme N6-(dihydrolipoyl)lysine + NAD+ <=> Enzyme N6-(lipoyl)lysine + NADH + H+ (R07618, EC 1.8.1.4). Catalysed by dihydrolipoyl dehydrogenase: lpdA (ASA_0421).
Step 7: Succinyl-CoA <=> Succinate. ATP + Succinate + CoA <=> ADP + Orthophosphate + Succinyl-CoA (R00405, EC 6.2.1.5). Catalysed by succinyl-CoA synthetase alpha subunit: sucD (ASA_2354); succinyl-CoA synthetase beta subunit: sucC (ASA_2355).
Step 8: Succinate <=> Fumarate. Quinone + Succinate <=> Hydroquinone + Fumarate (R02164, EC 1.3.5.1). Catalysed by succinate dehydrogenase flavoprotein subunit: sdhA (ASA_2359); succinate dehydrogenase iron-sulfur subunit: sdhB (ASA_2358); succinate dehydrogenase cytochrome b subunit: sdhC (ASA_2361); succinate dehydrogenase membrane anchor subunit: sdhD (ASA_2360); succinate dehydrogenase flavoprotein subunit: frdA (ASA_1105); succinate dehydrogenase iron-sulfur subunit: frdB (ASA_1104); succinate dehydrogenase subunit C: frdC (ASA_1103); succinate dehydrogenase subunit D: frdD (ASA_1102).
Step 9: Fumarate <=> (S)-Malate. (S)-Malate <=> Fumarate + H2O (R01082, EC 4.2.1.2). Catalysed by fumarate hydratase, class I: fumB (ASA_2292); fumarate hydratase, class II: fumC (ASA_1019).
Step 10: (S)-Malate <=> Oxaloacetate. (S)-Malate + NAD+ <=> Oxaloacetate + NADH + H+ (R00342, EC 1.1.1.37). Catalysed by malate dehydrogenase: mdh (ASA_0659).

Pyruvate oxidation, pyruvate => acetyl-CoA (module M00307, complete in this genome):
Step 1: Pyruvate + Thiamin diphosphate => 2-(alpha-Hydroxyethyl)thiamine diphosphate. Pyruvate + Thiamin diphosphate <=> 2-(alpha-Hydroxyethyl)thiamine diphosphate + CO2 (R00014, EC 1.2.4.1). Catalysed by pyruvate dehydrogenase E1 component: aceE (ASA_0419).
Step 2: 2-(alpha-Hydroxyethyl)thiamine diphosphate + Enzyme N6-(lipoyl)lysine <=> [Dihydrolipoyllysine-residue acetyltransferase] S-acetyldihydrolipoyllysine + Thiamin diphosphate (R03270, EC 1.2.4.1). Catalysed by pyruvate dehydrogenase E1 component: aceE.
Step 3: [Dihydrolipoyllysine-residue acetyltransferase] S-acetyldihydrolipoyllysine <=> Acetyl-CoA + Enzyme N6-(dihydrolipoyl)lysine. Acetyl-CoA + Enzyme N6-(dihydrolipoyl)lysine <=> CoA + [Dihydrolipoyllysine-residue acetyltransferase] S-acetyldihydrolipoyllysine (R02569, EC 2.3.1.12). Catalysed by pyruvate dehydrogenase E2 component (dihydrolipoyllysine-residue acetyltransferase): aceF (ASA_0420).
* Alternative to steps 1-3: Pyruvate => Acetyl-CoA. Pyruvate + CoA + NAD+ <=> Acetyl-CoA + CO2 + NADH + H+ (R00209, EC 1.2.1.104). Catalysed by pyruvate dehydrogenase E1 component: aceE; dihydrolipoyl dehydrogenase: lpdA; pyruvate dehydrogenase E2 component (dihydrolipoyllysine-residue acetyltransferase): aceF. Alternatively: 2 Reduced ferredoxin + Acetyl-CoA + CO2 + 2 H+ <=> 2 Oxidized ferredoxin + Pyruvate + CoA (R01196, EC 1.2.7.1). Catalysed by pyruvate-ferredoxin/flavodoxin oxidoreductase: ASA_1140. Alternatively: Pyruvate + CoA + Oxidized flavodoxin <=> Acetyl-CoA + CO2 + Reduced flavodoxin (R10866, EC 1.2.8.1). Catalysed by pyruvate-ferredoxin/flavodoxin oxidoreductase: ASA_1140.
Step 4: Enzyme N6-(dihydrolipoyl)lysine <=> Enzyme N6-(lipoyl)lysine. Reaction R07618 (lpdA), as in step 6 of module M00009.

Further reactions:
* Oxaloacetate => Phosphoenolpyruvate. ATP + Oxaloacetate <=> ADP + Phosphoenolpyruvate + CO2 (R00341, EC 4.1.1.49). Catalysed by phosphoenolpyruvate carboxykinase (ATP): pckA (ASA_3771).

Compounds on the reference map, across all species:
Pyruvate; Acetyl-CoA; 2-Oxoglutarate; Oxaloacetate; Succinate; Thiamin diphosphate; Phosphoenolpyruvate; Succinyl-CoA; Fumarate; (S)-Malate; Citrate; Isocitrate; cis-Aconitate; 2-(alpha-Hydroxyethyl)thiamine diphosphate; Oxalosuccinate; 3-Carboxy-1-hydroxypropyl-ThPP; Enzyme N6-(lipoyl)lysine; Enzyme N6-(dihydrolipoyl)lysine; [Dihydrolipoyllysine-residue succinyltransferase] S-succinyldihydrolipoyllysine; [Dihydrolipoyllysine-residue acetyltransferase] S-acetyldihydrolipoyllysine

Modules complete in this genome:
* Citrate cycle, first carbon oxidation, oxaloacetate => 2-oxoglutarate (M00010)
* Citrate cycle, second carbon oxidation, 2-oxoglutarate => oxaloacetate (M00011)
* Gluconeogenesis, oxaloacetate => fructose-6P (M00003)
* Citrate cycle (TCA cycle, Krebs cycle) (M00009)
* Pyruvate oxidation, pyruvate => acetyl-CoA (M00307)
* Methylcitrate cycle (M00982)

Related pathways:
* Glycolysis / Gluconeogenesis; Ascorbate and aldarate metabolism; Fatty acid biosynthesis; Fatty acid degradation; Oxidative phosphorylation; Arginine biosynthesis; Alanine, aspartate and glutamate metabolism; Valine, leucine and isoleucine degradation; Tyrosine metabolism; D-Amino acid metabolism; Glyoxylate and dicarboxylate metabolism
